One subsystem of EMBL GEMs Deinococcus hopiensis KR 140, a genome-scale metabolic model of Deinococcus hopiensis KR 140: 3 reactions and 2 genes.
The model file names no subsystems; reactions are grouped by the subsystem or pathway that their identifiers have in BiGG, VMH, KEGG or MetaCyc, so a group may be only a fragment of its pathway.

- Choline + NAD+ => Betaine aldehyde + H+ + NADH in the cytosol. Choline dehydrogenase (EC 1.1.1.1), encoded by WP_084046970.1.
- D-Alanine + H2O + O2 => Hydrogen peroxide + Ammonium + Pyruvate in the cytosol. D amino acid oxidase (EC 1.4.3.3), encoded by WP_084045109.1.
- H+ + Ammonium hydroxide <=> H2O + Ammonium in the cytosol. NH4OH dissociation, no gene assigned.

Genes: WP_084046970.1, WP_084045109.1

Subsystem: Other Amino Acid Metabolism